Type IV secretion system in Agrococcus sp. SGAir0287

Genome GCF_005484985.1 (Actinomycetota); 2 of 18 orthologous groups present.

- VirB4, Type IV secretion system ATPase VirB4 (COG3451): C1N71_RS06690 (WP_137755689.1, 505 aa)
- VirD4, Type IV secretion/DNA transfer system ATPase VirD4/TraG/TraD (COG3505): C1N71_RS06695 (WP_137755690.1, 593 aa)
Not found in this genome: VirB1 (COG6031), VirB2 (COG3838), VirB3 (COG3702), VirB5 (COG6032), VirB6 (COG3704), VirB7 (COG6033), VirB8 (COG3736), VirB9 (COG3504), VirB10 (COG2948), VirB11 (COG0630), VirD2 (COG3843), VirJ (COG3946), TraF (COG4959), TrbD (COG5268), TrbF (COG3701), TrbL (COG3846)
